One subsystem of EMBL GEMs Spiroplasma helicoides TABS 2, a genome-scale metabolic model of Spiroplasma helicoides TABS 2: 61 reactions and 6 genes.
The model file names no subsystems; reactions are grouped by the subsystem or pathway that their identifiers have in BiGG, VMH, KEGG or MetaCyc, so a group may be only a fragment of its pathway.

1. 2-acyl-glycerophospho-ethanolamine acyltransferase (n-C14:1)
   2-Acyl-sn-glycero-3-phosphoethanolamine (n-C14:1) + ATP + Tetradecenoate (n-C14:1) => AMP + Phosphatidylethanolamine (ditetradec-7-enoyl, n-C14:1) + Diphosphate  (cytosol)

2. Acyl-(acyl carrier protein):phosphate acyltransferase (C12:0)
   Dodecanoyl-ACP (n-C12:0ACP) + H+ + Phosphate => Acyl carrier protein + Dodecanoly-phosphate (n-C12:0)  (cytosol)

3. Acylphosphatase (C12:0)
   Dodecanoly-phosphate (n-C12:0) + H2O => Dodecanoate (n-C12:0) + 2 H+ + Phosphate  (cytosol)

4. 2-acyl-glycerophospho-ethanolamine acyltransferase (n-C12:0)
   2-Acyl-sn-glycero-3-phosphoethanolamine (n-C12:0) + ATP + Dodecanoate (n-C12:0) => AMP + Phosphatidylethanolamine (didodecanoyl, n-C12:0) + Diphosphate  (cytosol)

5. 2-acyl-glycerophospho-glycerol acyltransferase (n-C12:0)
   2-Acyl-sn-glycero-3-phosphoglycerol (n-C12:0) + ATP + Dodecanoate (n-C12:0) => AMP + Phosphatidylglycerol (didodecanoyl, n-C12:0) + Diphosphate  (cytosol)

6. Lysophospholipase L2 (2-acylglycerophosphotidate, n-C12:0), EC 3.1.1.5
   2-dodecanoyl-sn-glycerol 3-phosphate + H2O => Dodecanoate (n-C12:0) + Glycerol 3-phosphate + 2 H+  (cytosol)

7. Glycerol-3-phosphate acyltransferase (C12:0), EC 2.3.1.15
   Dodecanoyl-ACP (n-C12:0ACP) + Glycerol 3-phosphate => 1-dodecanoyl-sn-glycerol 3-phosphate + Acyl carrier protein  (cytosol)
   Genes: WP_069116857.1

8. 1-tetradecanoyl-sn-glycerol 3-phosphate O-acyltransferase (n-C12:0), EC 2.3.1.51
   1-dodecanoyl-sn-glycerol 3-phosphate + Dodecanoyl-ACP (n-C12:0ACP) => Acyl carrier protein + 1,2-didodecanoyl-sn-glycerol 3-phosphate  (cytosol)
   Genes: WP_084449250.1

9. CDP-diacylglycerol synthetase (n-C12:0), EC 2.7.7.41
   CTP + H+ + 1,2-didodecanoyl-sn-glycerol 3-phosphate => CDP-1,2-didodecanoylglycerol + Diphosphate  (cytosol)
   Genes: WP_069116726.1 or WP_069116735.1

10. CDP-Diacylglycerol pyrophostatase (n-C12:0), EC 3.6.1.26
   CDP-1,2-didodecanoylglycerol + H2O => CMP + 2 H+ + 1,2-didodecanoyl-sn-glycerol 3-phosphate  (cytosol)

11. Glycerol-3-phosphate acyltransferase (C14:0), EC 2.3.1.15
   Glycerol 3-phosphate + Myristoyl-ACP (n-C14:0ACP) => 1-tetradecanoyl-sn-glycerol 3-phosphate + Acyl carrier protein  (cytosol)
   Genes: WP_069116857.1

12. 1-tetradecanoyl-sn-glycerol 3-phosphate O-acyltransferase (n-C14:0), EC 2.3.1.51
   1-tetradecanoyl-sn-glycerol 3-phosphate + Myristoyl-ACP (n-C14:0ACP) => Acyl carrier protein + 1,2-ditetradecanoyl-sn-glycerol 3-phosphate  (cytosol)
   Genes: WP_084449250.1

13. CDP-diacylglycerol synthetase (n-C14:0), EC 2.7.7.41
   CTP + H+ + 1,2-ditetradecanoyl-sn-glycerol 3-phosphate => CDP-1,2-ditetradecanoylglycerol + Diphosphate  (cytosol)
   Genes: WP_069116726.1 or WP_069116735.1

14. CDP-Diacylglycerol pyrophostatase (n-C14:0), EC 3.6.1.26
   CDP-1,2-ditetradecanoylglycerol + H2O => CMP + 2 H+ + 1,2-ditetradecanoyl-sn-glycerol 3-phosphate  (cytosol)

15. Glycerol-3-phosphate acyltransferase (C16:0), EC 2.3.1.15
   Glycerol 3-phosphate + Palmitoyl-ACP (n-C16:0ACP) => 1-hexadecanoyl-sn-glycerol 3-phosphate + Acyl carrier protein  (cytosol)
   Genes: WP_069116541.1 or WP_069116857.1

16. 1-hexadecanoyl-sn-glycerol 3-phosphate O-acyltransferase (n-C16:0), EC 2.3.1.51
   1-hexadecanoyl-sn-glycerol 3-phosphate + Palmitoyl-ACP (n-C16:0ACP) => Acyl carrier protein + 1,2-dihexadecanoyl-sn-glycerol 3-phosphate  (cytosol)
   Genes: WP_084449250.1

17. CDP-diacylglycerol synthetase (n-C16:0), EC 2.7.7.41
   CTP + H+ + 1,2-dihexadecanoyl-sn-glycerol 3-phosphate => CDP-1,2-dihexadecanoylglycerol + Diphosphate  (cytosol)
   Genes: WP_069116726.1 or WP_069116735.1

18. CDP-Diacylglycerol pyrophostatase (n-C16:0), EC 3.6.1.26
   CDP-1,2-dihexadecanoylglycerol + H2O => CMP + 2 H+ + 1,2-dihexadecanoyl-sn-glycerol 3-phosphate  (cytosol)

19. Glycerol-3-phosphate acyltransferase (C16:1), EC 2.3.1.15
   Glycerol 3-phosphate + Cis-hexadec-9-enoyl-[acyl-carrier protein] (n-C16:1) => 1-hexadec-9-enoyl-sn-glycerol 3-phosphate + Acyl carrier protein  (cytosol)
   Genes: WP_069116541.1 or WP_069116857.1

20. 1-hexadec-7-enoyl-sn-glycerol 3-phosphate O-acyltransferase (n-C16:1), EC 2.3.1.51
   1-hexadec-9-enoyl-sn-glycerol 3-phosphate + Cis-hexadec-9-enoyl-[acyl-carrier protein] (n-C16:1) => Acyl carrier protein + 1,2-dihexadec-9-enoyl-sn-glycerol 3-phosphate  (cytosol)
   Genes: WP_084449250.1

21. CDP-diacylglycerol synthetase (n-C16:1), EC 2.7.7.41
   CTP + H+ + 1,2-dihexadec-9-enoyl-sn-glycerol 3-phosphate => CDP-1,2-dihexadec-9-enoylglycerol + Diphosphate  (cytosol)
   Genes: WP_069116726.1 or WP_069116735.1

22. Phosphatidylserine syntase (n-C16:1), EC 2.7.8.8
   CDP-1,2-dihexadec-9-enoylglycerol + L-Serine => CMP + H+ + Phosphatidylserine (dihexadec-9-enoyl, n-C16:1)  (cytosol)

23. Phosphatidylserine decarboxylase (n-C16:1), EC 4.1.1.65
   H+ + Phosphatidylserine (dihexadec-9-enoyl, n-C16:1) => CO2 + Phosphatidylethanolamine (dihexadec-9enoyl, n-C16:1)  (cytosol)

24. Glycerol-3-phosphate acyltransferase (C18:0), EC 2.3.1.15
   Glycerol 3-phosphate + Octadecanoyl-ACP (n-C18:0ACP) => 1-octadecanoyl-sn-glycerol 3-phosphate + Acyl carrier protein  (cytosol)
   Genes: WP_069116541.1 or WP_069116857.1

25. 1-octadecanoyl-sn-glycerol 3-phosphate O-acyltransferase (n-C18:0), EC 2.3.1.51
   1-octadecanoyl-sn-glycerol 3-phosphate + Octadecanoyl-ACP (n-C18:0ACP) => Acyl carrier protein + 1,2-dioctadecanoyl-sn-glycerol 3-phosphate  (cytosol)
   Genes: WP_084449250.1

26. CDP-diacylglycerol synthetase (n-C18:0), EC 2.7.7.41
   CTP + H+ + 1,2-dioctadecanoyl-sn-glycerol 3-phosphate => CDP-1,2-dioctadecanoylglycerol + Diphosphate  (cytosol)
   Genes: WP_069116726.1 or WP_069116735.1

27. CDP-Diacylglycerol pyrophostatase (n-C18:0), EC 3.6.1.26
   CDP-1,2-dioctadecanoylglycerol + H2O => CMP + 2 H+ + 1,2-dioctadecanoyl-sn-glycerol 3-phosphate  (cytosol)

28. Glycerol-3-phosphate acyltransferase (C18:1), EC 2.3.1.15
   Glycerol 3-phosphate + Cis-octadec-11-enoyl-[acyl-carrier protein] (n-C18:1) => 1-octadec-11-enoyl-sn-glycerol 3-phosphate + Acyl carrier protein  (cytosol)
   Genes: WP_069116541.1 or WP_069116857.1

29. 1-octadec-7-enoyl-sn-glycerol 3-phosphate O-acyltransferase (n-C18:1), EC 2.3.1.51
   1-octadec-11-enoyl-sn-glycerol 3-phosphate + Cis-octadec-11-enoyl-[acyl-carrier protein] (n-C18:1) => Acyl carrier protein + 1,2-dioctadec-11-enoyl-sn-glycerol 3-phosphate  (cytosol)
   Genes: WP_084449250.1

30. CDP-diacylglycerol synthetase (n-C18:1), EC 2.7.7.41
   CTP + H+ + 1,2-dioctadec-11-enoyl-sn-glycerol 3-phosphate => CDP-1,2-dioctadec-11-enoylglycerol + Diphosphate  (cytosol)
   Genes: WP_069116726.1 or WP_069116735.1

31. CDP-Diacylglycerol pyrophostatase (n-C18:1), EC 3.6.1.26
   CDP-1,2-dioctadec-11-enoylglycerol + H2O => CMP + 2 H+ + 1,2-dioctadec-11-enoyl-sn-glycerol 3-phosphate  (cytosol)

32. Glycerol-3-phosphate dehydrogenase (NAD), EC 1.1.1.94
   Glycerol 3-phosphate + NAD+ <=> Dihydroxyacetone phosphate + H+ + NADH  (cytosol)
   Genes: WP_069116000.1

33. Lysophospholipase L2 (2-acylglycerophosphotidate, n-C14:0), EC 3.1.1.5
   2-tetradecanoyl-sn-glycerol 3-phosphate + H2O => Glycerol 3-phosphate + 2 H+ + Tetradecanoate (n-C14:0)  (cytosol)

34. 2-acyl-glycerophospho-ethanolamine acyltransferase (n-C14:0)
   2-Acyl-sn-glycero-3-phosphoethanolamine (n-C14:0) + ATP + Tetradecanoate (n-C14:0) => AMP + Phosphatidylethanolamine (ditetradecanoyl, n-C14:0) + Diphosphate  (cytosol)

35. 2-acyl-glycerophospho-glycerol acyltransferase (n-C14:0)
   2-Acyl-sn-glycero-3-phosphoglycerol (n-C14:0) + ATP + Tetradecanoate (n-C14:0) => AMP + Phosphatidylglycerol (ditetradecanoyl, n-C14:0) + Diphosphate  (cytosol)

36. Lysophospholipase L2 (2-acylglycerophosphotidate, n-C16:0), EC 3.1.1.5
   2-hexadecanoyl-sn-glycerol 3-phosphate + H2O => Glycerol 3-phosphate + 2 H+ + Hexadecanoate (n-C16:0)  (cytosol)

37. 2-acyl-glycerophospho-ethanolamine acyltransferase (n-C16:0), EC 2.3.1.40
   2-Acyl-sn-glycero-3-phosphoethanolamine (n-C16:0) + ATP + Hexadecanoate (n-C16:0) => AMP + Phosphatidylethanolamine (dihexadecanoyl, n-C16:0) + Diphosphate  (cytosol)

38. 2-acyl-glycerophospho-glycerol acyltransferase (n-C16:0)
   2-Acyl-sn-glycero-3-phosphoglycerol (n-C16:0) + ATP + Hexadecanoate (n-C16:0) => AMP + Phosphatidylglycerol (dihexadecanoyl, n-C16:0) + Diphosphate  (cytosol)

39. Lysophospholipase L2 (2-acylglycerophosphotidate, n-C18:0), EC 3.1.1.5
   2-octadecanoyl-sn-glycerol 3-phosphate + H2O => Glycerol 3-phosphate + 2 H+ + Octadecanoate (n-C18:0)  (cytosol)

40. 2-acyl-glycerophospho-glycerol acyltransferase (n-C18:0)
   2-Acyl-sn-glycero-3-phosphoglycerol (n-C18:0) + ATP + Octadecanoate (n-C18:0) => AMP + Phosphatidylglycerol (dioctadecanoyl, n-C18:0) + Diphosphate  (cytosol)

41. Lysophospholipase L2 (2-acylglycerophosphotidate, n-C18:1)
   2-octadec-11-enoyl-sn-glycerol 3-phosphate + H2O => Glycerol 3-phosphate + 2 H+ + Octadecenoate (n-C18:1)  (cytosol)

42. 2-acyl-glycerophospho-ethanolamine acyltransferase (n-C18:1)
   2-Acyl-sn-glycero-3-phosphoethanolamine (n-C18:1) + ATP + Octadecenoate (n-C18:1) => AMP + Phosphatidylethanolamine (dioctadec-11-enoyl, n-C18:1) + Diphosphate  (cytosol)

43. 2-acyl-glycerophospho-glycerol acyltransferase (n-C18:1)
   2-Acyl-sn-glycero-3-phosphoglycerol (n-C18:1) + ATP + Octadecenoate (n-C18:1) => AMP + Phosphatidylglycerol (dioctadec-11-enoyl, n-C18:1) + Diphosphate  (cytosol)

44. Lysophospholipase L2 (2-acylglycerophosphoethanolamine, n-C16:1)
   2-Acyl-sn-glycero-3-phosphoethanolamine (n-C16:1) + H2O => Sn-Glycero-3-phosphoethanolamine + H+ + Hexadecenoate (n-C16:1)  (cytosol)

45. Glycerophosphodiester phosphodiesterase (Glycerophosphoethanolamine), EC 3.1.4.46
   Sn-Glycero-3-phosphoethanolamine + H2O => Ethanolamine + Glycerol 3-phosphate + H+  (cytosol)

46. Phospholipase A1 (phosphatidate, n-C12:0) (periplasm), EC 3.1.1.32
   H2O + 1,2-didodecanoyl-sn-glycerol 3-phosphate => 2-dodecanoyl-sn-glycerol 3-phosphate + Dodecanoate (n-C12:0)  (periplasm)

47. Phospholipase A1 (phosphatidate, n-C14:0) (periplasm), EC 3.1.1.32
   H2O + 1,2-ditetradecanoyl-sn-glycerol 3-phosphate => 2-tetradecanoyl-sn-glycerol 3-phosphate + Tetradecanoate (n-C14:0)  (periplasm)

48. Phospholipase A1 (phosphatidate, n-C16:0) (periplasm), EC 3.1.1.32
   H2O + 1,2-dihexadecanoyl-sn-glycerol 3-phosphate => 2-hexadecanoyl-sn-glycerol 3-phosphate + Hexadecanoate (n-C16:0)  (periplasm)

49. Phospholipase A1 (phosphatidate, n-C18:0) (periplasm), EC 3.1.1.32
   H2O + 1,2-dioctadecanoyl-sn-glycerol 3-phosphate => 2-octadecanoyl-sn-glycerol 3-phosphate + Octadecanoate (n-C18:0)  (periplasm)

50. Phospholipase A1 (phosphatidate, n-C18:1) (periplasm)
   H2O + 1,2-dioctadec-11-enoyl-sn-glycerol 3-phosphate => 2-octadec-11-enoyl-sn-glycerol 3-phosphate + Octadecenoate (n-C18:1)  (periplasm)

51. Phospholipase A1 (phosphatidylethanolamine, n-C12:0) (periplasm)
   H2O + Phosphatidylethanolamine (didodecanoyl, n-C12:0) => 2-Acyl-sn-glycero-3-phosphoethanolamine (n-C12:0) + Dodecanoate (n-C12:0) + H+  (periplasm)

52. Phospholipase A1 (phosphatidylethanolamine, n-C14:0) (periplasm)
   H2O + Phosphatidylethanolamine (ditetradecanoyl, n-C14:0) => 2-Acyl-sn-glycero-3-phosphoethanolamine (n-C14:0) + H+ + Tetradecanoate (n-C14:0)  (periplasm)

53. Phospholipase A1 (phosphatidylethanolamine, n-C14:1) (periplasm)
   H2O + Phosphatidylethanolamine (ditetradec-7-enoyl, n-C14:1) => 2-Acyl-sn-glycero-3-phosphoethanolamine (n-C14:1) + H+ + Tetradecenoate (n-C14:1)  (periplasm)

54. Phospholipase A1 (phosphatidylethanolamine, n-C16:0) (periplasm), EC 3.1.1.32
   H2O + Phosphatidylethanolamine (dihexadecanoyl, n-C16:0) => 2-Acyl-sn-glycero-3-phosphoethanolamine (n-C16:0) + H+ + Hexadecanoate (n-C16:0)  (periplasm)

55. Phospholipase A1 (phosphatidylethanolamine, n-C16:1) (periplasm)
   H2O + Phosphatidylethanolamine (dihexadec-9enoyl, n-C16:1) => 2-Acyl-sn-glycero-3-phosphoethanolamine (n-C16:1) + H+ + Hexadecenoate (n-C16:1)  (periplasm)

56. Phospholipase A1 (phosphatidylethanolamine, n-C18:1) (periplasm)
   H2O + Phosphatidylethanolamine (dioctadec-11-enoyl, n-C18:1) => 2-Acyl-sn-glycero-3-phosphoethanolamine (n-C18:1) + H+ + Octadecenoate (n-C18:1)  (periplasm)

57. Phospholipase A1 (phosphatidylglycerol, n-C12:0) (periplasm)
   H2O + Phosphatidylglycerol (didodecanoyl, n-C12:0) => 2-Acyl-sn-glycero-3-phosphoglycerol (n-C12:0) + Dodecanoate (n-C12:0) + H+  (periplasm)

58. Phospholipase A1 (phosphatidylglycerol, n-C14:0) (periplasm)
   H2O + Phosphatidylglycerol (ditetradecanoyl, n-C14:0) => 2-Acyl-sn-glycero-3-phosphoglycerol (n-C14:0) + H+ + Tetradecanoate (n-C14:0)  (periplasm)

59. Phospholipase A1 (phosphatidylglycerol, n-C16:0) (periplasm)
   H2O + Phosphatidylglycerol (dihexadecanoyl, n-C16:0) => 2-Acyl-sn-glycero-3-phosphoglycerol (n-C16:0) + H+ + Hexadecanoate (n-C16:0)  (periplasm)

60. Phospholipase A1 (phosphatidylglycerol, n-C18:0) (periplasm)
   H2O + Phosphatidylglycerol (dioctadecanoyl, n-C18:0) => 2-Acyl-sn-glycero-3-phosphoglycerol (n-C18:0) + H+ + Octadecanoate (n-C18:0)  (periplasm)

61. Phospholipase A1 (phosphatidylglycerol, n-C18:1) (periplasm)
   H2O + Phosphatidylglycerol (dioctadec-11-enoyl, n-C18:1) => 2-Acyl-sn-glycero-3-phosphoglycerol (n-C18:1) + H+ + Octadecenoate (n-C18:1)  (periplasm)

Subsystem: Glycerophospholipid metabolism